DNA replication - Acinetobacter gyllenbergii
KEGG pathway agyl03030
Organism: Acinetobacter gyllenbergii (Prokaryotes > Bacteria > other Gammaproteobacteria > Acinetobacter)
The steps and any description are KEGG's general ones. This genome's genes are matched to them by orthology.
Class: Genetic Information Processing > Replication and repair

A complex network of interacting proteins and enzymes is required for DNA replication. Generally, DNA replication follows a multistep enzymatic pathway. At the DNA replication fork, a DNA helicase (DnaB or MCM complex) precedes the DNA synthetic machinery and unwinds the duplex parental DNA in cooperation with the SSB or RPA. On the leading strand, replication occurs continuously in a 5 to 3 direction, whereas on the lagging strand, DNA replication occurs discontinuously by synthesis and joining of short Okazaki fragments. In prokaryotes, the leading strand replication apparatus consists of a DNA polymerase (pol III core), a sliding clamp (beta), and a clamp loader (gamma delta complex). The DNA primase (DnaG) is needed to form RNA primers. Normally, during replication of the lagging-strand DNA template, an RNA primer is removed either by an RNase H or by the 5 to 3 exonuclease activity of DNA pol I, and the DNA ligase joins the Okazaki fragments. In eukaryotes, three DNA polymerases (alpha, delta, and epsilon) have been identified. DNA primase forms a permanent complex with DNA polymerase alpha. PCNA and RFC function as a clamp and a clamp loader. FEN 1 and RNase H1 remove the RNA from the Okazaki fragments and DNA ligase I joins the DNA.

Genes:
  dnaQ (FPL18_12540): DNA polymerase III subunit epsilon [K14159; EC 3.1.26.4, 2.7.7.7]
  dnaE (FPL18_14450): DNA polymerase III subunit alpha [K02337; EC 2.7.7.7]
  FPL18_15030: DNA polymerase III subunit gamma/tau [K02343; EC 2.7.7.7]
  FPL18_17830: DNA polymerase III subunit delta' [K02341; EC 2.7.7.7]
  holA (FPL18_04095): DNA polymerase III subunit delta [K02340; EC 2.7.7.7]
  FPL18_05605: DNA polymerase III subunit chi [K02339; EC 2.7.7.7]
  FPL18_07015: DNA polymerase III subunit beta [K02338; EC 2.7.7.7]
  dnaB (FPL18_00265): replicative DNA helicase [K02314; EC 5.6.2.3]
  FPL18_02430: DNA primase [K02316; EC 2.7.7.101]
  ssb (FPL18_08025): single-stranded DNA-binding protein [K03111]
  rnhB (FPL18_00350): ribonuclease HII [K03470; EC 3.1.26.4]
  polA (FPL18_03585): DNA polymerase I [K02335; EC 2.7.7.7]
  ligA (FPL18_02735): NAD-dependent DNA ligase LigA [K01972; EC 6.5.1.2]
